Organism: Carpinus fangiana
Source: MapMan bin assignment (PLAZA 5.0)

Genes assigned to this bin (1):
- Cfa026536

MapMan bin: Enzyme classification > EC_3 hydrolases > EC_3.3 hydrolase acting on ether bond
Identifier: 50.3.3
Parent bin: Enzyme classification > EC_3 hydrolases
